One subsystem of Photobacterium_phosphoreum_S39_bc34 (TheMEMOLab/SalmonMicrobialGenomeAtlas_SMGA), a genome-scale metabolic model of Photobacterium phosphoreum: 10 reactions and 14 genes.

1. 3-deoxy-D-arabino-heptulosonate 7-phosphate synthetase, EC 2.5.1.54
   D-Erythrose 4-phosphate + H2O + Phosphoenolpyruvate => 2-Dehydro-3-deoxy-D-arabino-heptonate 7-phosphate + phosphate  (cytosol)
   Genes: Photobacterium_phosphoreum_S39_bc34__testmultiplegenomes.RAST.CDS.579 or Photobacterium_phosphoreum_S39_bc34__testmultiplegenomes.RAST.CDS.3456 or Photobacterium_phosphoreum_S39_bc34__testmultiplegenomes.RAST.CDS.2369

2. 3-dehydroquinate synthase, EC 4.2.3.4
   2-Dehydro-3-deoxy-D-arabino-heptonate 7-phosphate => 3-Dehydroquinate + phosphate  (cytosol)
   Genes: Photobacterium_phosphoreum_S39_bc34__testmultiplegenomes.RAST.CDS.2063

3. 3-dehydroquinate dehydratase, irreversible, EC 4.2.1.10
   3-Dehydroquinate => 3-Dehydroshikimate + H2O  (cytosol)
   Genes: Photobacterium_phosphoreum_S39_bc34__testmultiplegenomes.RAST.CDS.1647

4. shikimate dehydrogenase, EC 1.1.1.25, 1.1.1.282
   3-Dehydroshikimate + H+ + NADPH <=> NADP+ + Shikimate  (cytosol)
   Genes: Photobacterium_phosphoreum_S39_bc34__testmultiplegenomes.RAST.CDS.1793

5. shikimate kinase, EC 2.7.1.71
   ATP + Shikimate => ADP + H+ + Shikimate 5-phosphate  (cytosol)
   Genes: Photobacterium_phosphoreum_S39_bc34__testmultiplegenomes.RAST.CDS.2062

6. 3-phosphoshikimate 1-carboxyvinyltransferase, EC 2.5.1.19
   Phosphoenolpyruvate + Shikimate 5-phosphate <=> 5-O-(1-Carboxyvinyl)-3-phosphoshikimate + phosphate  (cytosol)
   Genes: Photobacterium_phosphoreum_S39_bc34__testmultiplegenomes.RAST.CDS.2370 or Photobacterium_phosphoreum_S39_bc34__testmultiplegenomes.RAST.CDS.811

7. chorismate synthase, EC 4.2.3.5
   5-O-(1-Carboxyvinyl)-3-phosphoshikimate => chorismate + phosphate  (cytosol)
   Genes: Photobacterium_phosphoreum_S39_bc34__testmultiplegenomes.RAST.CDS.2576

8. chorismate mutase, EC 5.4.99.5
   chorismate => Prephenate  (cytosol)
   Genes: (Photobacterium_phosphoreum_S39_bc34__testmultiplegenomes.RAST.CDS.2371 or Photobacterium_phosphoreum_S39_bc34__testmultiplegenomes.RAST.CDS.2370) or Photobacterium_phosphoreum_S39_bc34__testmultiplegenomes.RAST.CDS.2371

9. prephenate dehydratase, EC 4.2.1.51, 4.2.1.91
   H+ + Prephenate => CO2 + H2O + keto-phenylpyruvate  (cytosol)
   Genes: (Photobacterium_phosphoreum_S39_bc34__testmultiplegenomes.RAST.CDS.2370 or Photobacterium_phosphoreum_S39_bc34__testmultiplegenomes.RAST.CDS.2371) or Photobacterium_phosphoreum_S39_bc34__testmultiplegenomes.RAST.CDS.2371

10. Phenylalanine Transaminase, EC 2.6.1.1, 2.6.1.5, 2.6.1.57
   2-Oxoglutarate + L-phenylalanine <=> L-glutamate + keto-phenylpyruvate  (cytosol)
   Genes: Photobacterium_phosphoreum_S39_bc34__testmultiplegenomes.RAST.CDS.912 or (Photobacterium_phosphoreum_S39_bc34__testmultiplegenomes.RAST.CDS.713 or Photobacterium_phosphoreum_S39_bc34__testmultiplegenomes.RAST.CDS.3848)

Genes: Photobacterium_phosphoreum_S39_bc34__testmultiplegenomes.RAST.CDS.2371, Photobacterium_phosphoreum_S39_bc34__testmultiplegenomes.RAST.CDS.2370, Photobacterium_phosphoreum_S39_bc34__testmultiplegenomes.RAST.CDS.2576, Photobacterium_phosphoreum_S39_bc34__testmultiplegenomes.RAST.CDS.579, Photobacterium_phosphoreum_S39_bc34__testmultiplegenomes.RAST.CDS.3456, Photobacterium_phosphoreum_S39_bc34__testmultiplegenomes.RAST.CDS.2369, Photobacterium_phosphoreum_S39_bc34__testmultiplegenomes.RAST.CDS.2063, Photobacterium_phosphoreum_S39_bc34__testmultiplegenomes.RAST.CDS.1647, Photobacterium_phosphoreum_S39_bc34__testmultiplegenomes.RAST.CDS.912, Photobacterium_phosphoreum_S39_bc34__testmultiplegenomes.RAST.CDS.713, Photobacterium_phosphoreum_S39_bc34__testmultiplegenomes.RAST.CDS.3848, Photobacterium_phosphoreum_S39_bc34__testmultiplegenomes.RAST.CDS.811, Photobacterium_phosphoreum_S39_bc34__testmultiplegenomes.RAST.CDS.1793, Photobacterium_phosphoreum_S39_bc34__testmultiplegenomes.RAST.CDS.2062

Subsystem: Phenylalanine metabolism